# Pyrimidine metabolism - Lysinibacillus louembei
KEGG pathway llb00240
Organism: Lysinibacillus louembei (Prokaryotes > Bacteria > Bacilli > Lysinibacillus)
Projected from a reference pathway through KEGG orthologs, so not all of it need apply to this organism.
Class: Metabolism > Nucleotide metabolism

## Pyrimidine ribonucleotide biosynthesis, UMP => UDP/UTP,CDP/CTP (module M00052, complete in this genome)
(1) UMP <=> UDP. ATP + UMP <=> ADP + UDP (R00158, EC 2.7.4.22). Catalysed by uridylate kinase: pyrH (R6U77_18835).
(2) UDP <=> UTP. ATP + UDP <=> ADP + UTP (R00156, EC 2.7.4.6). Catalysed by nucleoside-diphosphate kinase: ndk (R6U77_17810).
(3) UTP => CTP. ATP + UTP + Ammonia <=> ADP + Orthophosphate + CTP (R00571, EC 6.3.4.2). Catalysed by CTP synthase: R6U77_02290. Alternatively: ATP + UTP + L-Glutamine + H2O <=> ADP + Orthophosphate + CTP + L-Glutamate (R00573, EC 6.3.4.2). Catalysed by CTP synthase: R6U77_02290.
(4) CTP <=> CDP. ATP + CDP <=> ADP + CTP (R00570, EC 2.7.4.6). Catalysed by nucleoside-diphosphate kinase: ndk.

## Deoxyribonucleotide biosynthesis, ADP/GDP/CDP/UDP => dATP/dGTP/dCTP/dUTP (module M00053, complete in this genome)
(1) ADP => dADP. dADP + Thioredoxin disulfide + H2O <=> Thioredoxin + ADP (R02017, EC 1.17.4.1). Catalysed by ribonucleoside-diphosphate reductase alpha chain: nrdE (R6U77_10850); ribonucleoside-diphosphate reductase beta chain: nrdF (R6U77_10855).
(2) dADP => dATP. ATP + dADP <=> ADP + dATP (R01137, EC 2.7.4.6). Catalysed by nucleoside-diphosphate kinase: ndk.
(3) New starting compound: GDP => dGDP. dGDP + Thioredoxin disulfide + H2O <=> GDP + Thioredoxin (R02019, EC 1.17.4.1). Catalysed by ribonucleoside-diphosphate reductase alpha chain: nrdE; ribonucleoside-diphosphate reductase beta chain: nrdF.
(4) dGDP => dGTP. ATP + dGDP <=> ADP + dGTP (R01857, EC 2.7.4.6). Catalysed by nucleoside-diphosphate kinase: ndk.
(5) New starting compound: CDP => dCDP. dCDP + Thioredoxin disulfide + H2O <=> Thioredoxin + CDP (R02024, EC 1.17.4.1). Catalysed by ribonucleoside-diphosphate reductase alpha chain: nrdE; ribonucleoside-diphosphate reductase beta chain: nrdF.
(6) dCDP <=> dCTP. ATP + dCDP <=> ADP + dCTP (R02326, EC 2.7.4.6). Catalysed by nucleoside-diphosphate kinase: ndk.
(7) New starting compound: UDP => dUDP. dUDP + Thioredoxin disulfide + H2O <=> Thioredoxin + UDP (R02018, EC 1.17.4.1). Catalysed by ribonucleoside-diphosphate reductase alpha chain: nrdE; ribonucleoside-diphosphate reductase beta chain: nrdF.
(8) dUDP <=> dUTP. ATP + dUDP <=> ADP + dUTP (R02331, EC 2.7.4.6). Catalysed by nucleoside-diphosphate kinase: ndk.

## De novo pyrimidine biosynthesis, glutamine (+ PRPP) => UMP (module M00051, partly present)
(1) L-Glutamine => Carbamoyl phosphate. 2 ATP + L-Glutamine + HCO3- + H2O <=> 2 ADP + Orthophosphate + L-Glutamate + Carbamoyl phosphate (R00575, EC 6.3.5.5). Catalysed by carbamoyl-phosphate synthase large subunit: carB (R6U77_19340); carbamoyl-phosphate synthase small subunit: R6U77_19345.
(2) Carbamoyl phosphate => N-Carbamoyl-L-aspartate. Carbamoyl phosphate + L-Aspartate <=> Orthophosphate + N-Carbamoyl-L-aspartate (R01397, EC 2.1.3.2). Catalysed by aspartate carbamoyltransferase catalytic subunit: R6U77_19355.
(3) N-Carbamoyl-L-aspartate <=> (S)-Dihydroorotate. (S)-Dihydroorotate + H2O <=> N-Carbamoyl-L-aspartate (R01993, EC 3.5.2.3). Catalysed by dihydroorotase: R6U77_00155, R6U77_19350.
(4) (S)-Dihydroorotate <=> Orotate. (S)-Dihydroorotate + NAD+ <=> Orotate + H+ + NADH (R01869, EC 1.3.1.14). Catalysed by dihydroorotate dehydrogenase electron transfer subunit: R6U77_19335; dihydroorotate dehydrogenase (NAD+) catalytic subunit: R6U77_19330.
(5) Orotate + 5-Phospho-alpha-D-ribose 1-diphosphate <=> Orotidine 5'-phosphate. Orotidine 5'-phosphate + Diphosphate <=> Orotate + 5-Phospho-alpha-D-ribose 1-diphosphate (R01870, EC 2.4.2.10). Catalysed by orotate phosphoribosyltransferase: pyrE (R6U77_19320).
(6) Orotidine 5'-phosphate => UMP. Orotidine 5'-phosphate <=> UMP + CO2 (R00965, EC 4.1.1.23). Catalysed by orotidine-5'-phosphate decarboxylase: pyrF (R6U77_19325).

## Pyrimidine deoxyribonucleotide biosynthesis, UDP => dTTP (module M00938, partly present)
(1) UDP => dUDP. Reaction R02018 (nrdE, nrdF), as in step 7 of module M00053.
(2) dUDP <=> dUTP. Reaction R02331 (ndk), as in step 8 of module M00053.
(3) dUTP => dUMP. Reaction R02100. No gene is listed for this step.
(4) dUMP => dTMP. dUMP + 5,10-Methylenetetrahydrofolate <=> Dihydrofolate + dTMP (R02101, EC 2.1.1.45). Catalysed by thymidylate synthase: R6U77_15485.
(5) dTMP => dTDP. ATP + dTMP <=> ADP + dTDP (R02094, EC 2.7.4.9). Catalysed by dTMP kinase: tmk (R6U77_04585).
(6) dTDP <=> dTTP. ATP + dTDP <=> ADP + dTTP (R02093, EC 2.7.4.6). Catalysed by nucleoside-diphosphate kinase: ndk.

## Further reactions
- 3-Ureidopropionate => beta-Alanine. 3-Ureidopropionate + H2O <=> beta-Alanine + CO2 + Ammonia (R00905, EC 3.5.1.6). Catalysed by beta-ureidopropionase / N-carbamoyl-L-amino-acid hydrolase: R6U77_06335, R6U77_10225.
- (R)-3-Ureidoisobutyrate => (R)-3-Amino-2-methylpropanoate. (R)-3-Ureidoisobutyrate + H2O <=> (R)-3-Amino-2-methylpropanoate + CO2 + Ammonia (R04666, EC 3.5.1.6). Catalysed by beta-ureidopropionase / N-carbamoyl-L-amino-acid hydrolase: R6U77_06335, R6U77_10225.
- Uracil => UMP. UMP + Diphosphate <=> Uracil + 5-Phospho-alpha-D-ribose 1-diphosphate (R00966, EC 2.4.2.9). Catalysed by uracil phosphoribosyltransferase: upp (R6U77_02135); pyrimidine operon attenuation protein / uracil phosphoribosyltransferase: pyrR (R6U77_19365).
- Uridine => UMP. ATP + Uridine <=> ADP + UMP (R00964, EC 2.7.1.48). Catalysed by uridine kinase: R6U77_09070, udk (R6U77_17315).
- Uracil <=> Pseudouridine 5'-phosphate. Uracil + D-Ribose 5-phosphate <=> Pseudouridine 5'-phosphate + H2O (R01055, EC 4.2.1.70). Catalysed by pseudouridylate synthase: R6U77_08800.
- Uridine => UMP. UTP + Uridine <=> UDP + UMP (R00967). Catalysed by uridine kinase: R6U77_09070, udk.
- Uridine => UMP. GTP + Uridine <=> GDP + UMP (R00968, EC 2.7.1.48). Catalysed by uridine kinase: R6U77_09070, udk.
- Uridine => UMP. ITP + Uridine <=> IDP + UMP (R00970). Catalysed by uridine kinase: R6U77_09070, udk.
- Uridine <=> Uracil. Uridine + Orthophosphate <=> Uracil + alpha-D-Ribose 1-phosphate (R01876, EC 2.4.2.2). Catalysed by pyrimidine-nucleoside phosphorylase: R6U77_18350.
- Uridine => UMP. dGTP + Uridine <=> dGDP + UMP (R01880). Catalysed by uridine kinase: R6U77_09070, udk.
- Uridine => UMP. dTTP + Uridine <=> dTDP + UMP (R02097). Catalysed by uridine kinase: R6U77_09070, udk.
- Uridine => UMP. dCTP + Uridine <=> dCDP + UMP (R02327). Catalysed by uridine kinase: R6U77_09070, udk.
- Uridine => UMP. dUTP + Uridine <=> dUDP + UMP (R02332). Catalysed by uridine kinase: R6U77_09070, udk.
- dUMP => dUDP. ATP + dUMP <=> ADP + dUDP (R02098, EC 2.7.4.9). Catalysed by dTMP kinase: tmk.
- Deoxyuridine => dUMP. ATP + Deoxyuridine <=> ADP + dUMP (R02099, EC 2.7.1.21). Catalysed by thymidine kinase: R6U77_02190.
- Deoxyuridine <=> Uracil. Deoxyuridine + Orthophosphate <=> Uracil + 2-Deoxy-D-ribose 1-phosphate (R02484, EC 2.4.2.2). Catalysed by pyrimidine-nucleoside phosphorylase: R6U77_18350.
- Thymidine => dTMP. ATP + Thymidine <=> ADP + dTMP (R01567, EC 2.7.1.21). Catalysed by thymidine kinase: R6U77_02190.
- Thymidine <=> Thymine + 2-Deoxy-D-ribose 1-phosphate. Thymidine + Orthophosphate <=> Thymine + 2-Deoxy-D-ribose 1-phosphate (R01570, EC 2.4.2.2). Catalysed by pyrimidine-nucleoside phosphorylase: R6U77_18350.
- dTTP => dTMP. dTTP + H2O <=> dTMP + Diphosphate (R11323, EC 3.6.1.-). Catalysed by nucleoside triphosphate pyrophosphatase: R6U77_13000.
- UTP => UMP. UTP + H2O <=> UMP + Diphosphate (R00662, EC 3.6.1.-). Catalysed by nucleoside triphosphate pyrophosphatase: R6U77_13000.
- CTP => CMP. CTP + H2O <=> CMP + Diphosphate (R00515, EC 3.6.1.-). Catalysed by nucleoside triphosphate pyrophosphatase: R6U77_13000.
- Cytosine <=> Cytidine. Cytidine + Orthophosphate <=> Cytosine + alpha-D-Ribose 1-phosphate (R02296, EC 2.4.2.2). Catalysed by pyrimidine-nucleoside phosphorylase: R6U77_18350.
- Cytidine => CMP. ATP + Cytidine <=> ADP + CMP (R00513, EC 2.7.1.48). Catalysed by uridine kinase: R6U77_09070, udk.
- Cytidine => CMP. UTP + Cytidine <=> UDP + CMP (R00516). Catalysed by uridine kinase: R6U77_09070, udk.
- CMP <=> CDP. ATP + CMP <=> ADP + CDP (R00512, EC 2.7.4.25). Catalysed by CMP/dCMP kinase: cmk (R6U77_17880).
- dCMP => dUMP. dCMP + H2O <=> dUMP + Ammonia (R01663, EC 3.5.4.12). Catalysed by dCMP deaminase: R6U77_17235.
- Deoxycytidine => dCMP. ATP + Deoxycytidine <=> ADP + dCMP (R01666, EC 2.7.1.74). Catalysed by deoxyadenosine/deoxycytidine kinase: R6U77_04690.
- dCMP <=> dCDP. ATP + dCMP <=> ADP + dCDP (R01665, EC 2.7.4.25). Catalysed by CMP/dCMP kinase: cmk.
- 2'-Deoxy-5-hydroxymethylcytidine-5'-diphosphate => 2'-Deoxy-5-hydroxymethylcytidine-5'-triphosphate. 2'-Deoxy-5-hydroxymethylcytidine-5'-diphosphate + ATP <=> 2'-Deoxy-5-hydroxymethylcytidine-5'-triphosphate + ADP (R00139, EC 2.7.4.6). Catalysed by nucleoside-diphosphate kinase: ndk.
- Deoxycytidine => Deoxyuridine. Deoxycytidine + H2O <=> Deoxyuridine + Ammonia (R02485, EC 3.5.4.5). Catalysed by cytidine deaminase: R6U77_16950.
- Cytidine => CMP. GTP + Cytidine <=> GDP + CMP (R00517, EC 2.7.1.48). Catalysed by uridine kinase: R6U77_09070, udk.
- Cytidine => CMP. dATP + Cytidine <=> dADP + CMP (R01548). Catalysed by uridine kinase: R6U77_09070, udk.
- Cytidine => Uridine. Cytidine + H2O <=> Uridine + Ammonia (R01878, EC 3.5.4.5). Catalysed by cytidine deaminase: R6U77_16950.
- Cytidine => CMP. dGTP + Cytidine <=> dGDP + CMP (R02091). Catalysed by uridine kinase: R6U77_09070, udk.
- Cytidine => CMP. dCTP + Cytidine <=> dCDP + CMP (R02371). Catalysed by uridine kinase: R6U77_09070, udk.
- Cytidine => CMP. dUTP + Cytidine <=> dUDP + CMP (R02372). Catalysed by uridine kinase: R6U77_09070, udk.
- 2',3'-Cyclic UMP => 3'-UMP. 2',3'-Cyclic UMP + H2O <=> 3'-UMP (R03538, EC 3.1.4.16). Catalysed by 2',3'-cyclic-nucleotide 2'-phosphodiesterase / 3'-nucleotidase: R6U77_07465, R6U77_10250; 2',3'-cyclic-nucleotide 2'-phosphodiesterase: R6U77_18625.
- 3'-UMP => Uridine. 3'-UMP + H2O <=> Uridine + Orthophosphate (R01877, EC 3.1.3.6). Catalysed by 2',3'-cyclic-nucleotide 2'-phosphodiesterase / 3'-nucleotidase: R6U77_07465, R6U77_10250.
- 2',3'-Cyclic CMP => 3'-CMP. 2',3'-Cyclic CMP + H2O <=> 3'-CMP (R03929, EC 3.1.4.16). Catalysed by 2',3'-cyclic-nucleotide 2'-phosphodiesterase / 3'-nucleotidase: R6U77_07465, R6U77_10250; 2',3'-cyclic-nucleotide 2'-phosphodiesterase: R6U77_18625.
- 3'-CMP => Cytidine. 3'-CMP + H2O <=> Cytidine + Orthophosphate (R02370, EC 3.1.3.6). Catalysed by 2',3'-cyclic-nucleotide 2'-phosphodiesterase / 3'-nucleotidase: R6U77_07465, R6U77_10250.

## Modules complete in this genome
- Pyrimidine ribonucleotide biosynthesis, UMP => UDP/UTP,CDP/CTP (M00052)
- Deoxyribonucleotide biosynthesis, ADP/GDP/CDP/UDP => dATP/dGTP/dCTP/dUTP (M00053)
